Glyoxylate cycle in Albimonas pacifica

Class: Carbohydrate metabolism. Proteins placed by automatic annotation (unreviewed entries).

Sub-pathway: (S)-malate from isocitrate
Step 2 of 2: malate synthase (EC 2.3.3.9). Genes: glcB (SAMN05216258_11451, A0A1I3NRX5)
  glyoxylate + acetyl-CoA + H2O = (S)-malate + CoA + H(+) [RHEA:18181]
